EMBL GEMs Streptomyces qinglanensis CGMCC 4 6825: Polyprenyl Metabolism
Organism: Streptomyces qinglanensis CGMCC 4 6825
4 reactions and 1 gene.
The model file names no subsystems; reactions are grouped by the subsystem or pathway that their identifiers have in BiGG, VMH, KEGG or MetaCyc, so a group may be only a fragment of its pathway.

1. DCPDPS
   Farnesyl diphosphate + 7 Isopentenyl diphosphate -> 7 Diphosphate + (E,E,E,E,E,E,E,Z,Z) Decaprenyl diphosphate  (cytosol)

2. UDPDPS2
   Isopentenyl diphosphate + (E,E,E,E,E,E,E,Z,Z) Decaprenyl diphosphate -> Diphosphate + Undecaprenyl diphosphate  (cytosol)
   Genes: WP_074998647.1

3. Decaprenyl synthase (DPPS), EC 2.5.1.91
   Farnesyl diphosphate + 7 Isopentenyl diphosphate -> 7 Diphosphate + All trans Decaprenyl diphosphate  (cytosol)

4. Undecaprenyl-diphosphate synthase (UDPDPS)
   Isopentenyl diphosphate + All trans Decaprenyl diphosphate -> Diphosphate + Undecaprenyl diphosphate  (cytosol)
   Genes: WP_074998647.1